Organism: Leptobrachium leishanense. Proteins placed by automatic annotation (unreviewed entries).

Sub-pathway: acetoacetyl-CoA from succinyl-CoA
Step 1 of 1: 3-oxoacid CoA-transferase (EC 2.8.3.5). Genes: ENSLLEG00000002664.1 (A0A8C5LYG4)
  a 3-oxo acid + succinyl-CoA = a 3-oxoacyl-CoA + succinate [RHEA:24564]
Step 1 of 1: 3-oxoacid CoA-transferase (EC 2.8.3.5). Genes: ENSLLEG00000002664.1 (A0A8C5P8D5)
  a 3-oxo acid + succinyl-CoA = a 3-oxoacyl-CoA + succinate [RHEA:24564]
  acetoacetate + succinyl-CoA = acetoacetyl-CoA + succinate [RHEA:25480]

Pathway: succinyl-CoA degradation (ketone metabolism) in Leptobrachium leishanense.
